Protein export - Orbus mooreae
KEGG pathway omo03060
Organism: Orbus mooreae (Prokaryotes > Bacteria > other Gammaproteobacteria > Orbus)
The steps and any description are KEGG's general ones. This genome's genes are matched to them by orthology.
Class: Genetic Information Processing > Folding, sorting and degradation

The protein export is the active transport of proteins from the cytoplasm to the exterior of the cell, or to the periplasmic compartment in Gram-negative bacteria. The sec dependent pathway is the general protein export system that transports newly synthesized proteins into or across the cell membrane. The translocation channel is formed from a conserved trimeric membrane protein complex, called the Sec61/SecY complex. The twin-arginine translocation (Tat) pathway is another protein transport system that transports folded proteins in bacteria, archaea, and chloroplasts. Many Tat systems comprise three functionally different membrane proteins, TatA, TatB, and TatC, but TatA and TatE seem to have overlapping functions, with TatA having by far the more important role.

## Genes
- secY (RHO11_10140): (GenBank) preprotein translocase subunit SecY [K03076]
- secE (RHO11_11095): (GenBank) preprotein translocase subunit SecE [K03073]
- secG (RHO11_07510): (GenBank) preprotein translocase subunit SecG [K03075]
- secD (RHO11_09900): (GenBank) protein translocase subunit SecD [K03072]
- secF (RHO11_09895): (GenBank) protein translocase subunit SecF [K03074]
- yajC (RHO11_09905): (GenBank) preprotein translocase subunit YajC [K03210]
- yidC (RHO11_12230): (GenBank) membrane protein insertase YidC [K03217]
- secA (RHO11_06975): (GenBank) preprotein translocase subunit SecA [K03070; EC 7.4.2.8]
- secB (RHO11_08335): (GenBank) protein-export chaperone SecB [K03071]
- ffh (RHO11_07085): (GenBank) signal recognition particle protein [K03106; EC 3.6.5.4]
- ftsY (RHO11_09225): (GenBank) signal recognition particle-docking protein FtsY [K03110]
- tatA (RHO11_13055): (GenBank) twin-arginine translocase TatA/TatE family subunit [K03116]
- tatB (RHO11_13060): (GenBank) Sec-independent protein translocase protein TatB [K03117]
- tatC (RHO11_13065): (GenBank) twin-arginine translocase subunit TatC [K03118]
- lepB (RHO11_04565): (GenBank) signal peptidase I [K03100; EC 3.4.21.89]
- lspA (RHO11_13095): (GenBank) signal peptidase II [K03101; EC 3.4.23.36]
